Organism: Pedobacter roseus. Proteins placed by automatic annotation (unreviewed entries).

Sub-pathway: AMP from ADP
Step 1 of 1: adenylate kinase (EC 2.7.4.3). Genes: adk (H9L23_17010, A0A7G9QBU2)
  AMP + ATP = 2 ADP [RHEA:12973]

Pathway: AMP biosynthesis via salvage pathway (purine metabolism) in Pedobacter roseus.
